# Chloroalkane and chloroalkene degradation - Methanosarcina barkeri MS
KEGG pathway mby00625
Organism: Methanosarcina barkeri MS (Prokaryotes > Archaea > Methanobacteriota > Methanosarcina)
Derived from the reference map by orthology, which does not show that the pathway is active here.
Class: Metabolism > Xenobiotics biodegradation and metabolism

Reactions
trans-3-Chloro-2-propene-1-ol => trans-3-Chloroallyl aldehyde. trans-3-Chloro-2-propene-1-ol + NAD+ <=> trans-3-Chloroallyl aldehyde + NADH + H+ (R05233, EC 1.1.1.1). Catalysed by alcohol dehydrogenase: MSBRM_1666.
cis-3-Chloro-2-propene-1-ol => cis-3-Chloroallyl aldehyde. cis-3-Chloro-2-propene-1-ol + NAD+ <=> cis-3-Chloroallyl aldehyde + NADH + H+ (R05234, EC 1.1.1.1). Catalysed by alcohol dehydrogenase: MSBRM_1666.
Acetylene => Ethylene. Acetylene + Reduced ferredoxin + 2 H+ + ATP + H2O <=> Ethylene + Oxidized ferredoxin + ADP + Orthophosphate (R05496, EC 1.18.6.1). Catalysed by nitrogenase molybdenum-iron protein alpha chain: MSBRM_2789; nitrogenase iron protein NifH: MSBRM_2189, MSBRM_2786; nitrogenase molybdenum-iron protein beta chain: MSBRM_2790.
